A KEGG organism pathway
Organism: Triticum urartu (red wild einkorn wheat) (Eukaryotes > Plants > Monocots > Grass family)
Projected from a reference pathway through KEGG orthologs, so not all of it need apply to this organism.

## Genes
  125507422: proteasome subunit beta type-2-B-like [K02734; EC 3.4.25.1]
  LOC125507429 (125507429): uncharacterized protein LOC125507429 [K02734; EC 3.4.25.1]
  LOC125507430 (125507430): proteasome subunit beta type-2-B-like [K02734; EC 3.4.25.1]
  125507514: cyclin-B1-2-like [K11599]
  LOC125508255 (125508255): proteasome subunit alpha type-5 [K02729; EC 3.4.25.1]
  125509443: 26S proteasome non-ATPase regulatory subunit 9 [K06693]
  PBF1 (125509890): proteasome subunit beta type-1 [K02732; EC 3.4.25.1]
  125509919: 26S proteasome non-ATPase regulatory subunit 13 homolog B-like isoform X1 [K03039]
  LOC125509945 (125509945): proteasome subunit alpha type-3 [K02727; EC 3.4.25.1]
  LOC125510170 (125510170): proteasome subunit alpha type-7-B-like [K02731; EC 3.4.25.1]
  LOC125510260 (125510260): probable 26S proteasome non-ATPase regulatory subunit 3 [K03033]
  125511274: cyclin-B1-2-like [K11599]
  LOC125511548 (125511548): 26S proteasome non-ATPase regulatory subunit 11 homolog [K03036]
  125512021: 26S proteasome non-ATPase regulatory subunit 13 homolog B-like isoform X1 [K03039]
  125512326: 26S proteasome regulatory subunit 8 homolog A-like [K03066]
  125513700: 26S proteasome non-ATPase regulatory subunit 6-like [K03037]
  125514554: 26S proteasome non-ATPase regulatory subunit 2 homolog A-like [K03028]
  125514978: 26S proteasome regulatory subunit 7A-like [K03061]
  125515221: cyclin-B1-2-like [K11599]
  125516451: probable proteasome inhibitor [K06700]
  125516452: probable proteasome inhibitor [K06700]
  125516454: probable proteasome inhibitor [K06700]
  125516458: probable proteasome inhibitor [K06700]
  125516459: probable proteasome inhibitor [K06700]
  125516846: proteasome subunit beta type-3-like [K02735; EC 3.4.25.1]
  RPN13 (125518602): 26S proteasome regulatory subunit RPN13 [K06691]
  125518679: cyclin-B1-2-like [K11599]
  125520416: 26S proteasome regulatory subunit 8 homolog A [K03066]
  125520579: uncharacterized protein LOC125520579 isoform X1 [K02737; EC 3.4.25.1]
  125520638: 26S proteasome regulatory subunit 7A [K03061]
  125520692: 26S proteasome regulatory subunit S10B homolog B-like [K03064]
  125520739: 26S proteasome regulatory subunit S10B homolog B-like [K03064]
  125520769: proteasome subunit alpha type-4-1 [K02728; EC 3.4.25.1]
  PAC1 (125520848): proteasome subunit alpha type-4-1 [K02728; EC 3.4.25.1]
  125520859: proteasome subunit alpha type-4-1-like [K02728; EC 3.4.25.1]
  125521565: 26S proteasome regulatory subunit 10B homolog A-like [K03064]
  125521632: proteasome subunit alpha type-7-A [K02731; EC 3.4.25.1]
  LOC125521687 (125521687): proteasome subunit alpha type-7-A [K02731; EC 3.4.25.1]
  125521963: 26S proteasome non-ATPase regulatory subunit 2 homolog A-like isoform X1 [K03028]
  125522041: 26S proteasome non-ATPase regulatory subunit 14 homolog [K03030]
  LOC125522245 (125522245): proteasome subunit alpha type-3-like [K02727; EC 3.4.25.1]
  125522320: 26S proteasome non-ATPase regulatory subunit 8 homolog A-like [K03031]
  LOC125522451 (125522451): 26S proteasome non-ATPase regulatory subunit 8 homolog A-like [K03031]
  125523592: 26S proteasome non-ATPase regulatory subunit 2 homolog A-like isoform X1 [K03028]
  125523756: proteasome subunit beta type-3 [K02735; EC 3.4.25.1]
  125524911: proteasome subunit beta type-5-A-like [K02737; EC 3.4.25.1]
  PA200 (125525670): proteasome activator subunit 4 isoform X1 [K06699]
  125525748: 26S proteasome non-ATPase regulatory subunit 1 homolog A-like isoform X1 [K03032]
  125525864: proteasome subunit beta type-5-A-like [K02737; EC 3.4.25.1]
  125526863: 26S proteasome non-ATPase regulatory subunit 1 homolog A-like isoform X1 [K03032]
  125528616: 26S proteasome regulatory subunit S10B homolog B [K03064]
  DSS1(I) (125529089): protein DELETION OF SUV3 SUPPRESSOR 1(I) [K10881]
  LOC125529612 (125529612): 26S proteasome non-ATPase regulatory subunit 8 homolog A-like [K03031]
  125530525: proteasome subunit beta type-6 [K02738; EC 3.4.25.1]
  125530542: probable proteasome inhibitor [K06700]
  125531048: 26S proteasome regulatory subunit 6B homolog [K03063]
  125533113: 26S proteasome regulatory subunit 6B homolog [K03063]
  125534137: 26S proteasome regulatory subunit 6B homolog [K03063]
  125534668: 26S proteasome non-ATPase regulatory subunit 14 homolog [K03030]
  125535483: 26S proteasome regulatory subunit 6B homolog [K03063]
  125535510: 26S proteasome regulatory subunit 4 homolog [K03062]
  125536319: proteasome subunit alpha type-6-like [K02730; EC 3.4.25.1]
  125536725: probable proteasome inhibitor [K06700]
  125536726: probable proteasome inhibitor [K06700]
  LOC125538487 (125538487): 26S proteasome non-ATPase regulatory subunit 11 homolog [K03036]
  125538767: 26S proteasome non-ATPase regulatory subunit 6 [K03037]
  125538769: 26S proteasome non-ATPase regulatory subunit 6 [K03037]
  LOC125539518 (125539518): 26S proteasome non-ATPase regulatory subunit 8 homolog A-like [K03031]
  125539549: 26S proteasome non-ATPase regulatory subunit 1 homolog A-like isoform X1 [K03032]
  125539625: 26S proteasome non-ATPase regulatory subunit 13 homolog B-like [K03039]
  125539792: 26S proteasome regulatory subunit 6B homolog [K03063]
  125539798: 26S proteasome regulatory subunit 6B homolog [K03063]
  125540052: 26S proteasome non-ATPase regulatory subunit 7 homolog A [K03038]
  125543652: 26S proteasome non-ATPase regulatory subunit 14 homolog [K03030]
  LOC125544723 (125544723): proteasome subunit alpha type-2 [K02726; EC 3.4.25.1]
  125545711: 26S proteasome regulatory subunit 6A homolog [K03065]
  125547098: putative 26S proteasome non-ATPase regulatory subunit 8 homolog B [K03031]
  125547140: uncharacterized protein LOC125547140 [K02737; EC 3.4.25.1]
  125550828: 26S proteasome regulatory subunit 4 homolog [K03062]
  125550849: proteasome subunit beta type-4-like [K02736; EC 3.4.25.1]
  LOC125551607 (125551607): proteasome subunit alpha type-5-like [K02729; EC 3.4.25.1]
  125551644: proteasome subunit beta type-7-B-like [K02739; EC 3.4.25.1]
  125551955: 26S proteasome regulatory subunit 4 homolog [K03062]
  125551961: 26S proteasome regulatory subunit 4 homolog [K03062]
  RPN10 (125552301): 26S proteasome non-ATPase regulatory subunit 4 homolog isoform X1 [K03029]
  LOC125552590 (125552590): probable 26S proteasome non-ATPase regulatory subunit 3 [K03033]
  125552848: proteasome subunit alpha type-6 [K02730; EC 3.4.25.1]
  LOC125553194 (125553194): 26S proteasome non-ATPase regulatory subunit 12 homolog A-like isoform X1 [K03035]
  125554862: cyclin-B1-2-like [K11599]
  125556390: proteasome subunit beta type-4-like [K02736; EC 3.4.25.1]

This pathway is Proteasome - Triticum urartu (red wild einkorn wheat).
KEGG pathway tua03050
Class: Genetic Information Processing > Folding, sorting and degradation

The proteasome is a protein-destroying apparatus involved in many essential cellular functions, such as regulation of cell cycle, cell differentiation, signal transduction pathways, antigen processing for appropriate immune responses, stress signaling, inflammatory responses, and apoptosis. It is capable of degrading a variety of cellular proteins in a rapid and timely fashion and most substrate proteins are modified by ubiquitin before their degradation by the proteasome. The proteasome is a large protein complex consisting of a proteolytic core called the 20S particle and ancillary factors that regulate its activity in various ways. The most common form is the 26S proteasome containing one 20S core particle and two 19S regulatory particles that enable the proteasome to degrade ubiquitinated proteins by an ATP-dependent mechanism. Another form is the immunoproteasome containing two 11S regulatory particles, PA28 alpha and PA28 beta, which are induced by interferon gamma under the conditions of intensified immune response. Other regulatory particles include PA28 gamma and PA200. Although PA28 gamma also belongs to a family of activators of the 20S proteasome, it is localized within the nucleus and forms a homoheptamer. PA28 gamma has been implicated in the regulation of cell cycle progression and apoptosis. PA200 has been identified as a large nuclear protein that stimulates proteasomal hydrolysis of peptides.

## Related pathways
  Ubiquitin mediated proteolysis
